Organism: Plantactinospora BB1, genome GCF_003030385.1 (Actinomycetota); 10 of 11 orthologous groups of one pathway present.

- IlvA, Threonine deaminase (COG1171; EC 4.3.1.19): C6W10_RS18730 (WP_107259187.1, 335 aa), C6W10_RS23515 (WP_107260565.1, 406 aa), C6W10_RS28125 (WP_107261979.1, 319 aa), C6W10_RS34595 (WP_107264521.1, 313 aa), C6W10_RS35900 (WP_159104888.1, 356 aa)
- IlvB, Acetolactate synthase large subunit (COG0028; EC 2.2.1.6): C6W10_RS01685 (WP_107256030.1, 597 aa), C6W10_RS03085 (WP_107256338.1, 533 aa), C6W10_RS05535 (WP_107257104.1, 577 aa), C6W10_RS05695 (WP_107257134.1, 588 aa), C6W10_RS06380 (WP_107257242.1, 544 aa), C6W10_RS06525 (WP_107257266.1, 533 aa), C6W10_RS13090 (WP_107258313.1, 540 aa), C6W10_RS13470 (WP_107258372.1, 645 aa), C6W10_RS19105 (WP_107264092.1, 619 aa)
- IlvH, Acetolactate synthase small subunit (COG0440; EC 2.2.1.6): C6W10_RS13475 (WP_101370234.1, 171 aa)
- IlvC, Ketol-acid reductoisomerase (COG0059; EC 1.1.1.86): C6W10_RS13480 (WP_107258373.1, 337 aa)
- IlvD, Dihydroxyacid dehydratase (COG0129; EC 4.2.1.9): C6W10_RS13460 (WP_107258371.1, 615 aa), C6W10_RS20665 (WP_107259702.1, 571 aa)
- LeuA, Isopropylmalate synthase (COG0119; EC 2.3.3.13): C6W10_RS06850 (WP_107257318.1, 584 aa), C6W10_RS13525 (WP_107258380.1, 529 aa), C6W10_RS34530 (WP_107264516.1, 299 aa)
- LeuC, 3-isopropylmalate dehydratase large subunit (COG0065; EC 4.2.1.33): C6W10_RS13615 (WP_107258393.1, 484 aa)
- LeuD, 3-isopropylmalate dehydratase small subunit (COG0066; EC 4.2.1.33): C6W10_RS13620 (WP_107258394.1, 195 aa)
- IlvE, Branched-chain amino acid aminotransferase (COG0115; EC 2.6.1.42): C6W10_RS08450 (WP_107257581.1, 286 aa), C6W10_RS13510 (WP_107258377.1, 365 aa)
- AspB, Alanine aminotransferase (COG0436; EC 2.6.1.2): C6W10_RS10290 (WP_107257874.1, 367 aa), C6W10_RS19765 (WP_107259410.1, 398 aa), C6W10_RS24290 (WP_234361945.1, 386 aa)
Not found in this genome: TyrB (COG1448)

Pathway or system: Isoleucine, leucine, valine biosynthesis.
